A KEGG organism pathway
Organism: Streptomyces spinosirectus (Prokaryotes > Bacteria > Actinomycetota > Streptomyces)
The steps and any description are KEGG's general ones. This genome's genes are matched to them by orthology.

Reaction sequence 1 (genes listed for only part of it)
(1) Phenylacetic acid => Phenylacetyl-CoA. ATP + Phenylacetic acid + CoA <=> AMP + Diphosphate + Phenylacetyl-CoA (R02539, EC 6.2.1.30). Catalysed by phenylacetate-CoA ligase: paaF (LXH13_02990).
(2) Phenylacetyl-CoA => 2-(1,2-Epoxy-1,2-dihydrophenyl)acetyl-CoA. Phenylacetyl-CoA + Oxygen + NADPH + H+ <=> 2-(1,2-Epoxy-1,2-dihydrophenyl)acetyl-CoA + H2O + NADP+ (R09838, EC 1.14.13.149). Catalysed by ring-1,2-phenylacetyl-CoA epoxidase subunit PaaA: paaA (LXH13_37000); ring-1,2-phenylacetyl-CoA epoxidase subunit PaaB: paaB (LXH13_37005); ring-1,2-phenylacetyl-CoA epoxidase subunit PaaC: paaC (LXH13_37010); ring-1,2-phenylacetyl-CoA epoxidase subunit PaaD: paaJ (LXH13_37015); ring-1,2-phenylacetyl-CoA epoxidase subunit PaaE: paaK (LXH13_37020).
(3) 2-(1,2-Epoxy-1,2-dihydrophenyl)acetyl-CoA <=> 2-Oxepin-2(3H)-ylideneacetyl-CoA (R09837, EC 5.3.3.18). Catalysed by 2-(1,2-epoxy-1,2-dihydrophenyl)acetyl-CoA isomerase: LXH13_23200, LXH13_26135, LXH13_00325.
(4) 2-Oxepin-2(3H)-ylideneacetyl-CoA => 3-Oxo-5,6-dehydrosuberyl-CoA semialdehyde. Reaction R09836. No gene is listed for this step.
(5) 3-Oxo-5,6-dehydrosuberyl-CoA semialdehyde => 3-Oxo-5,6-dehydrosuberyl-CoA. Reaction R09820. No gene is listed for this step.
(6) 3-Oxo-5,6-dehydrosuberyl-CoA => 5-Carboxy-2-pentenoyl-CoA. 3-Oxo-5,6-dehydrosuberyl-CoA + CoA <=> 5-Carboxy-2-pentenoyl-CoA + Acetyl-CoA (R09839, EC 2.3.1.223). Catalysed by 2-(1,2-epoxy-1,2-dihydrophenyl)acetyl-CoA isomerase: LXH13_23200, LXH13_26135, LXH13_00325.
(7) 5-Carboxy-2-pentenoyl-CoA => (3S)-3-Hydroxyadipyl-CoA. 5-Carboxy-2-pentenoyl-CoA + H2O <=> (3S)-3-Hydroxyadipyl-CoA (R06942, EC 4.2.1.17). Catalysed by enoyl-CoA hydratase: LXH13_27565.
(8) (3S)-3-Hydroxyadipyl-CoA => 3-Oxoadipyl-CoA. (3S)-3-Hydroxyadipyl-CoA + NAD+ <=> 3-Oxoadipyl-CoA + NADH + H+ (R06941, EC 1.1.1.157). Catalysed by 3-hydroxybutyryl-CoA dehydrogenase: LXH13_07940, LXH13_20345, LXH13_27215, LXH13_31710, LXH13_03470.
(9) 3-Oxoadipyl-CoA => Succinyl-CoA. Reaction R00829. No gene is listed for this step.

Further reactions
trans-Cinnamate => cis-3-(3-Carboxyethenyl)-3,5-cyclohexadiene-1,2-diol. trans-Cinnamate + Oxygen + NADH + H+ <=> cis-3-(3-Carboxyethenyl)-3,5-cyclohexadiene-1,2-diol + NAD+ (R06783, EC 1.14.12.19). Catalysed by 3-phenylpropionate/trans-cinnamate dioxygenase ferredoxin reductase component: LXH13_11095, LXH13_13305, LXH13_02815; 3-phenylpropionate/trans-cinnamate dioxygenase ferredoxin component: LXH13_09970, LXH13_05150, LXH13_05285.
trans-3-Hydroxycinnamate => trans-2,3-Dihydroxycinnamate. trans-3-Hydroxycinnamate + Oxygen + NADH + H+ <=> trans-2,3-Dihydroxycinnamate + H2O + NAD+ (R06787, EC 1.14.13.127). Catalysed by 3-(3-hydroxy-phenyl)propionate hydroxylase: LXH13_29115.
3-(3-Hydroxyphenyl)propanoic acid => 3-(2,3-Dihydroxyphenyl)propanoate. 3-(3-Hydroxyphenyl)propanoic acid + Oxygen + NADH + H+ <=> 3-(2,3-Dihydroxyphenyl)propanoate + H2O + NAD+ (R06786, EC 1.14.13.127). Catalysed by 3-(3-hydroxy-phenyl)propionate hydroxylase: LXH13_29115.
Phenylpropanoate => cis-3-(Carboxy-ethyl)-3,5-cyclo-hexadiene-1,2-diol. Phenylpropanoate + Oxygen + NADH + H+ <=> cis-3-(Carboxy-ethyl)-3,5-cyclo-hexadiene-1,2-diol + NAD+ (R06782, EC 1.14.12.19). Catalysed by 3-phenylpropionate/trans-cinnamate dioxygenase ferredoxin reductase component: LXH13_11095, LXH13_13305, LXH13_02815; 3-phenylpropionate/trans-cinnamate dioxygenase ferredoxin component: LXH13_09970, LXH13_05150, LXH13_05285.
Phenylacetyl-CoA => Phenylacetic acid. Phenylacetyl-CoA + H2O <=> Phenylacetic acid + CoA (R09840, EC 3.1.2.-). Catalysed by acyl-CoA thioesterase: paaI (LXH13_36990).
Phenylpyruvate <=> L-Phenylalanine. L-Phenylalanine + 2-Oxoglutarate <=> Phenylpyruvate + L-Glutamate (R00694, EC 2.6.1.1, 2.6.1.9). Catalysed by aspartate aminotransferase: LXH13_17495; histidinol-phosphate aminotransferase: cobC (LXH13_09585), LXH13_10815, hisC (LXH13_20830).
Phenylpyruvate => 2-Hydroxyphenylacetate. Phenylpyruvate + Oxygen <=> 2-Hydroxyphenylacetate + CO2 (R01372, EC 1.13.11.27). Catalysed by 4-hydroxyphenylpyruvate dioxygenase: hppD (LXH13_25105).
2-Phenylacetamide => Phenylacetic acid. 2-Phenylacetamide + H2O <=> Phenylacetic acid + Ammonia (R02540, EC 3.5.1.4). Catalysed by amidase: LXH13_34320, LXH13_34715.
L-Phenylalanine => 2-Phenylacetamide. L-Phenylalanine + Oxygen <=> 2-Phenylacetamide + CO2 (R00698, EC 1.11.1.21). Catalysed by catalase-peroxidase: katG (LXH13_29855).
Phenethylamine <=> Phenylacetaldehyde. Phenethylamine + Oxygen + H2O <=> Phenylacetaldehyde + Ammonia + Hydrogen peroxide (R02613, EC 1.4.3.21, 1.4.3.4). Catalysed by monoamine oxidase: LXH13_23210, LXH13_03530; primary-amine oxidase: LXH13_30715.

The pathway described above: Phenylalanine metabolism - Streptomyces spinosirectus
KEGG pathway sspn00360
Class: Metabolism > Amino acid metabolism
